Peptidyl-diphthamide biosynthesis in Phlebiopsis gigantea 11061_1 CR5-6

Class: Protein modification. Proteins placed by automatic annotation (unreviewed entries).

Member: 2-(3-amino-3-carboxypropyl)histidine synthase (EC 2.5.1.108). Genes: PHLGIDRAFT_106185 (A0A0C3SAG4)
  L-histidyl-[translation elongation factor 2] + S-adenosyl-L-methionine = 2-[(3S)-amino-3-carboxypropyl]-L-histidyl-[translation elongation factor 2] + S-methyl-5'-thioadenosine + H(+) [RHEA:36783]
Member: diphthine methyl ester synthase (EC 2.1.1.314). Genes: PHLGIDRAFT_103441 (A0A0C3PPR9)
  2-[(3S)-amino-3-carboxypropyl]-L-histidyl-[translation elongation factor 2] + 4 S-adenosyl-L-methionine = diphthine methyl ester-[translation elongation factor 2] + 4 S-adenosyl-L-homocysteine + 3 H(+) [RHEA:42652]
Member. Genes: PHLGIDRAFT_16968 (A0A0C3PAI4)
  2 [3Fe-4S](0)-[protein] + 2 Fe(2+)-[Dph3] + NADH = 2 [4Fe-4S](1+)-[protein] + 2 [Dph3] + NAD(+) + H(+) [RHEA:71239]
  [3Fe-4S](1+)-[protein] + Fe(2+)-[Dph3] = [3Fe-4S](0)-[protein] + Fe(3+)-[Dph3] [RHEA:71235]
Other members. Genes: PHLGIDRAFT_25997 (A0A0C3S5R8)
